Organism: Lotus japonicus
Source: MapMan bin assignment (MapMan store resource 543)

Genes assigned to this bin (2):
- lotjagi4g1v0360000
- lotjagi6g1v0310500

MapMan bin: Lipid metabolism > fatty acid metabolism > acetyl-CoA generation > plastidial pyruvate dehydrogenase complex > E1 pyruvate dehydrogenase subcomplex > subunit beta
Identifier: 5.1.2.2.1.2
Parent bin: Lipid metabolism > fatty acid metabolism > acetyl-CoA generation > plastidial pyruvate dehydrogenase complex > E1 pyruvate dehydrogenase subcomplex
